steviol glucoside biosynthesis (rebaudioside A biosynthesis)

Organism: Manihot esculenta
Source: CassavaCyc enzyme list, placed on PMN pathways by enzyme name (computationally predicted pathway/genome database)

Steps:
1. steviol + UDP-α-D-glucose => 19-O-β-glucopyranosyl-steviol + UDP + H+ (EC 2.4.1; RXN-13520)
   enzyme: steviol 19-O-UDP glucosyltransferase, encoded by Manes.13G056700
2. steviol + UDP-α-D-glucose => steviolmonoside + UDP + H+ (EC 2.4.1; RXN-13511)
   no enzyme is linked to this step in the database
3. steviolmonoside + UDP-α-D-glucose => steviolbioside + UDP + H+ (EC 2.4.1; RXN-13513)
   no enzyme is linked to this step in the database
4. steviolbioside + UDP-α-D-glucose => rebaudioside B + UDP + H+ (EC 2.4.1; RXN-13516)
   no enzyme is linked to this step in the database
5. rebaudioside B + UDP-α-D-glucose => rebaudioside A + UDP + H+ (EC 2.4.1; RXN-13518)
   enzyme: bebaudioside B 19-O-UDP glucosyltransferase, encoded by Manes.13G056700
6. steviolmonoside + UDP-α-D-glucose => rubusoside + UDP + H+ (EC 2.4.1; RXN-13512)
   enzyme: steviolmonoside 19-O-UDP glucosyltransferase, encoded by Manes.13G056700
   follows step 2
7. 19-O-β-glucopyranosyl-steviol + UDP-α-D-glucose => rubusoside + UDP + H+ (EC 2.4.1; RXN-13521)
   no enzyme is linked to this step in the database
   follows step 1
8. rubusoside + UDP-α-D-glucose => stevioside + UDP + H+ (EC 2.4.1; RXN-13515)
   no enzyme is linked to this step in the database
   follows step 6
9. steviolbioside + UDP-α-D-glucose => stevioside + UDP + H+ (EC 2.4.1; RXN-13514)
   enzyme: steviolbioside 19-O-UDP glucosyltransferase, encoded by Manes.13G056700
   follows step 3
10. stevioside + UDP-α-D-glucose => rebaudioside A + UDP + H+ (EC 2.4.1; RXN-13517)
   no enzyme is linked to this step in the database
   follows step 8

Genes (1): Manes.13G056700

Identifier: PWY-7071
Pathway class: Diterpenoid Biosynthesis
Evidence in the reference record: computational

Summary (from the reference record of this pathway):
Steviol glucosides are the sweet principles found in Stevia rebaundiana and are worldwide increasingly used as natural, low-calorie sweeteners that substitute for sucrose to counteract growing incidence of obesity and diabetes. Stevioside has been reported to be 300 times sweeter than sucrose [PMID 18556105]. The main steviol glucosides stevioside and rebaudioside A are also thermostable making them suitable for use in cooked foods. Because of the extensive use of steviol glucosides in human health and food these compounds have been thoroughly investigated and found to be neither genotoxic [PMID 19427890] [PMID 18556105] nor carcinogen or toxic in reproduction processes and have been approved for diabetes patients [PMID 22492420] [PMID 18555575] [PMID 14561506]. Steviol glucosides have also been reported to be effective in various in vitro anticancer tests acting as chemopreventive agents for chemical carcinogenesis [PMID 19131254] and offer therapeutic benefits through anti-inflammatory and immunomodulatory actions [PMID 19000919]. The steviol glucosides have been found to be efficient scavengers of reactive oxygen species (ROS) indicating their involvement in the antioxidant defense strategy of plants to thwart oxidative stress [PMID 21043580]. All the glucosidic derivatives of steviol (see steviol biosynthesis) shown in the steviol glucoside biosynthesis (rebaudioside A biosynthesis) have been detected in varying amounts in Stevia rebaundiana [PMID 21417451] [PMID 20102764]. Three out of four UDP glucosyltransferases involved in the steviol glucoside biosynthesis have been isolated from EST collections and shown to regio-selectively glucosylate multiple steps in the pathway [PMID 15610349] [PMID 16667943] [PMID 7646064]. The recombinant UTG85C2 glucosylated the C-13 hydroxyl group catalyzing the conversion of steviol to steviolmonoside [PMID 15610349] and was also capable to act in tandem with an endogenous Arabidopsis enzyme to glucosylate 19-O-β-glucopyranosyl-steviol forming rubusoside [PMID 16786291]. UTG74G1 acted on the C-19-hydroxyl of the C-4 carboxyl group catalyzing the formation of the corresponding glucosyl esters. UTG74G1 exhibited multiple glucosylation activities towards steviol forming 19-O-β-glucopyranosyl-steviol, steviolmonoside resulting in rubusoside synthesis and the glucosylation of steviolbioside producing stevioside [PMID 15610349]. The last characterized UTG, i.e. UTG76G1 was shown to transfer glucose to the C-2' and C-3' of the 13-O-glucose and catalyzed the glucosylation of steviolbioside forming rebaudioside B, and stevioside resulting in the production of rebaudioside A. The remaining fourth, and so far unidentified UGT is thought to be involved in the glucosylation of steviolmonoside producing steviolbioside and rubusoside glucosylation which would form stevioside [PMID 15610349]. The main route from steviol towards rebaudioside A based on the existing biochemical data has been proposed to be steviol to steviolmonoside, steviolbioside, stevioside and finally rebaudioside A. Steviobioside seems to be an common intermediate of two routes leading to rebaudioside A, one via stevioside and the other having rebaudioside B as intermediate [PMID 15610349]. Based on the correlation of transcripts and steviol glucoside accumulation the entry reaction catalyzed by UTG85C2 has been proposed to be the rate-limiting step of the pathway [PMID 21477883].
